Thiamine metabolism in Parabacteroides goldsteinii CL02T12C30
Subsystem of AGORA2 Parabacteroides goldsteinii CL02T12C30, a genome-scale metabolic model of Parabacteroides goldsteinii CL02T12C30, version 2.01. It holds 12 reactions and 18 genes.
Reactions are grouped by the subsystem they have in other AGORA2 strains.

1. 4-amino-5-hydroxymethyl-2-methylpyrimidine synthetase
   5-amino-1-(5-phospho-D-ribosyl)imidazole + H2O → 4-Amino-5-hydroxymethyl-2-methylpyrimidine + glycolaldehyde + 0.5 O2 + phosphate  (cytoplasm)
   Genes: HMPREF1076_RS18550

2. hydroxymethylpyrimidine kinase (ATP), EC 2.7.1.49
   4-Amino-5-hydroxymethyl-2-methylpyrimidine + ATP → 4-Amino-2-methyl-5-phosphomethylpyrimidine + ADP + H+  (cytoplasm)
   Genes: HMPREF1076_RS18535 or WP_044246553.1

3. phosphomethylpyrimidine kinase, EC 2.7.4.7
   4-Amino-2-methyl-5-phosphomethylpyrimidine + ATP → 2-Methyl-4-amino-5-hydroxymethylpyrimidine diphosphate + ADP  (cytoplasm)
   Genes: 999418.3.3818_18.peg

4. thiamine-phosphate diphosphorylase, EC 2.5.1.3
   2-Methyl-4-amino-5-hydroxymethylpyrimidine diphosphate + 4-Methyl-5-(2-phosphoethyl)-thiazole + H+ → Diphosphate + Thiamin monophosphate  (cytoplasm)
   Genes: HMPREF1076_RS18545 or HMPREF1076_RS18540

5. thiamine-phosphate kinase, EC 2.7.4.16
   ATP + Thiamin monophosphate → ADP + Thiamine diphosphate  (cytoplasm)
   Genes: HMPREF1076_RS10285

6. Thiamine-phosphate diphosphorylase
   2-Methyl-4-amino-5-hydroxymethylpyrimidine diphosphate + 4-Methyl-5-[2-(phosphonooxy)ethyl]-1,3-thiazole-2-carboxylate + 2 H+ ⇌ CO2 + Diphosphate + Thiamin monophosphate  (cytoplasm)
   Genes: 999418.3.3819_5.peg or 999418.3.3820_5.peg

7. 4-amino-2-methyl-5-phosphomethylpyrimidine synthetase
   5-amino-1-(5-phospho-D-ribosyl)imidazole + H2O + NAD+ → 4-Amino-2-methyl-5-phosphomethylpyrimidine + 2 Formate + 3 H+ + NADH  (cytoplasm)

8. 4-amino-2-methyl-5-phosphomethylpyrimidine synthetase
   5-amino-1-(5-phospho-D-ribosyl)imidazole + S-Adenosyl-L-methionine → 4-Amino-2-methyl-5-phosphomethylpyrimidine + carbon monoxide + 5-Deoxyadenosine + Formate + 2 H+ + L-methionine  (cytoplasm)
   Genes: 999418.3.3821_16.peg

9. thiazole phosphate synthesis
   ATP + L-cysteine + 1-deoxy-D-xylulose 5-phosphate + L-tyrosine → 4-Hydroxy-benzyl alcohol + 4-Methyl-5-(2-phosphoethyl)-thiazole + L-alanine + AMP + CO2 + H2O + H+ + Diphosphate  (cytoplasm)
   Genes: unknown genes and HMPREF1076_RS14945 and unknown genes and K6V26_RS18765 [WP_007655212.1]

10. Thiamin Pyrophosphokinase (Ec 2.7.6.2)
   ATP + Thiamin → AMP + H+ + Thiamine diphosphate  (cytoplasm)
   Genes: HMPREF1076_RS14460

11. thiaminase, EC 3.5.99.2
   H2O + Thiamin → 4-Amino-5-hydroxymethyl-2-methylpyrimidine + 4-Methyl-5-(2-hydroxyethyl)-thiazole + H+  (cytoplasm)
   Genes: HMPREF1076_RS14110 or WP_007658847.1 or WP_007655151.1 or HMPREF1076_RS24525

12. hydroxyethylthiazole kinase, EC 2.7.1.50
   4-Methyl-5-(2-hydroxyethyl)-thiazole + ATP → 4-Methyl-5-(2-phosphoethyl)-thiazole + ADP + H+  (cytoplasm)
   Genes: HMPREF1076_RS07710

Genes: HMPREF1076_RS18550, 999418.3.3821_16.peg, HMPREF1076_RS07710, HMPREF1076_RS18535, WP_044246553.1, 999418.3.3818_18.peg, HMPREF1076_RS14945, K6V26_RS18765, HMPREF1076_RS14460, HMPREF1076_RS14110, WP_007658847.1, WP_007655151.1, HMPREF1076_RS24525, HMPREF1076_RS10285, HMPREF1076_RS18545, HMPREF1076_RS18540, 999418.3.3819_5.peg, 999418.3.3820_5.peg